Acinetobacter baumannii VB33071
===============================

Carbohydrate-active enzymes of this genome, by CAZy family (locus or protein name [GenBank protein]).
Taxonomy ID: 470
Lineage: cellular organisms; Bacteria; Pseudomonadati; Pseudomonadota; Gammaproteobacteria; Moraxellales; Moraxellaceae; Acinetobacter; Acinetobacter calcoaceticus/baumannii complex
Glycoside Hydrolases (GH) in 18 proteins; GlycosylTransferases (GT) in 22 proteins; Carbohydrate Esterases (CE) in 4 proteins; Carbohydrate-Binding Modules (CBM) in 5 proteins

GH3 (1): FDN00_04085 (NagZ) [QCP41127.1]
GH23 (4): FDN00_16380 [QCP43323.1]; FDN00_16400 [QCP43326.1]; FDN00_02500 [QCP40842.1]; FDN00_18060 [QCP43614.1]
GH23+CBM50+CBM50+CBM50+CBM50+CBM50+CBM50+CBM50+CBM50 (1): FDN00_07605 [QCP41751.1]
GH25 (1): FDN00_02545 [QCP40851.1]
GH103 (2): FDN00_01480 [QCP40666.1]; FDN00_14505 (MltB) [QCP42983.1]
GH108 (5): FDN00_07480 [QCP41729.1]; FDN00_13690 [QCP42833.1]; FDN00_14695 [QCP43018.1]; FDN00_13625 (fragment) [QCP42822.1]; FDN00_08965 [QCP41983.1]
GHnc (3): FDN00_14745 [QCP43028.1]; FDN00_15920 (MltG) [QCP43239.1]; FDN00_14510 [QCP42984.1]
GT2 (7): FDN00_08015 (PgaC) [QCP41817.1]; FDN00_17670 [QCP43548.1]; FDN00_04185 [QCP41143.1]; FDN00_15710 [QCP43204.1]; FDN00_16215 [QCP43294.1]; FDN00_14065 [QCP42902.1]; FDN00_06640 (PgaC) [QCP41576.1]
GT4 (5): FDN00_04095 [QCP43833.1]; FDN00_17665 [QCP43547.1]; FDN00_01850 [QCP40732.1]; FDN00_01830 [QCP40728.1]; FDN00_03775 [QCP41070.1]
GT19 (1): FDN00_11245 [QCP42394.1]
GT20 (1): FDN00_05475 (fragment) [QCP43854.1]
GT25 (1): FDN00_17655 [QCP43545.1]
GT28 (1): FDN00_00645 (MurG) [QCP40515.1]
GT30 (1): FDN00_00525 [QCP40491.1]
GT51 (3): FDN00_18940 (PonA) [QCP43770.1]; FDN00_14330 (MrcB) [QCP42951.1]; FDN00_06890 (MtgA) [QCP41619.1]
GT119 (2): FDN00_14500 (RodA) [QCP42982.1]; FDN00_02860 (FtsW) [QCP40911.1]
CE4 (2): FDN00_08010 (PgaB) [QCP41816.1]; FDN00_00715 (PuuE) [QCP40529.1]
CE4+GH153 (1): FDN00_06635 (PgaB) [QCP41575.1]
CE11 (1): FDN00_00615 [QCP40509.1]
CBM50 (4): FDN00_15425 [QCP43148.1]; FDN00_02430 [QCP40833.1]; FDN00_05560 (LysM) [QCP41379.1]; FDN00_00780 [QCP40540.1]